Gut microbiome atlas model msp_0892: Glycerolipid metabolism
Organism: unclassified Lachnospiraceae (metagenomic species pangenome msp_0892)
15 reactions.
The model file names no subsystems; reactions are grouped by the subsystem or pathway that their identifiers have in BiGG, VMH, KEGG or MetaCyc, so a group may be only a fragment of its pathway.

1. Glycerol:NAD+ oxidoreductase, EC 1.1.1.6
   NADH + H+ + Glycerone -> NAD + Glycerol  (cytosol)

2. ATP:glycerol 3-phosphotransferase, EC 2.7.1.30
   ATP + Glycerol -> ADP + Glycerol-3-phosphate  (cytosol)

3. acyl-CoA:sn-glycerol-3-phosphate 1-O-acyltransferase, EC 2.3.1.15
   Glycerol-3-phosphate + Acyl-CoA -> CoA + 1-Acyl-sn-glycerol 3-phosphate  (cytosol)

4. 1-acylglycerol-3-phosphate O-acyltransferase, EC 2.3.1.51
   1-Acyl-sn-glycerol 3-phosphate + Acyl-CoA -> CoA + 1,2-diacyl-sn-glycerol 3-phosphate  (cytosol)

5. Glycerol:NAD+ oxidoreductase, EC 1.1.1.1, 1.1.1.2, 1.1.1.21, 1.1.1.72
   NADH + H+ + D-Glyceraldehyde -> NAD + Glycerol  (cytosol)

6. Glycerol:NADP+ 2-oxidoreductase, EC 1.1.1.156
   NADPH + H+ + Glycerone -> NADP + Glycerol  (cytosol)

7. Glycerol:NADP+ oxidoreductase, EC 1.1.1.1, 1.1.1.2, 1.1.1.21, 1.1.1.72
   NADPH + H+ + D-Glyceraldehyde -> NADP + Glycerol  (cytosol)

8. Digalactosyl-diacylglycerol galactohydrolase, EC 3.2.1.22
   H2O + DGDG -> Galactose + MGDG  (cytosol)

9. Glycerol-ester acylhydrolase, EC 3.1.1.23, 3.1.1.79
   H2O + Glyceride -> Carboxylic acid + H+ + Glycerol  (cytosol)

10. ATP:1,2-diacylglycerol 3-phosphotransferase, EC 2.7.1.107
   ATP + 1,2-Diacyl-sn-glycerol -> ADP + 1,2-diacyl-sn-glycerol 3-phosphate  (cytosol)

11. 1,2-Diacyl-sn-glycerol acylhydrolase, EC 3.1.1.3, 3.1.1.79
   H2O + 1,2-Diacyl-sn-glycerol -> Carboxylic acid + H+ + Glyceride  (cytosol)

12. UDPglucose:1,2-diacylglycerol 3-D-glucosyltransferase, EC 2.4.1.157
   UDP-glucose + 1,2-Diacyl-sn-glycerol <-> UDP + Glcbeta1->3acyl2Gro  (cytosol)

13. Diglucosyl diacylglycerol synthase, EC 2.4.1.-
   UDP-glucose + Glcbeta1->3acyl2Gro <-> UDP + Diglucosyl-diacylglycerol  (cytosol)

14. Phosphatidylglycerol:membrane-derived-oligosaccharide-D-glucose, EC 2.7.8.20
   Phosphatidylglycerol + Diglucosyl-diacylglycerol <-> 1,2-Diacyl-sn-glycerol + Glycerophosphoglycoglycerolipid  (cytosol)

15. UDP-sulfoquinovose:diacylglycerol alpha-D-sulfoquinovosyltransferase, EC 2.4.1.-
   UDP-6-sulfoquinovose + 1,2-Diacyl-sn-glycerol <-> UDP + SQDG  (cytosol)